thiamine salvage II

Organism: Zea mays HP301
Source: MaizeGDB_E2P2_HP301 E2P2 pathway table (computationally predicted pathway/genome database)
The source copy stores no step order; order and directions below are inferred from shared metabolites.

Reaction steps:
1. ATP + 5-(2-hydroxyethyl)-4-methylthiazole => H+ + ADP + 4-methyl-5-(2-phosphooxyethyl)thiazole (EC 2.7.1.50; THIAZOLSYN3-RXN)
   enzyme: hydroxyethylthiazole kinase, encoded by Zm00027ab346140
2. 4-methyl-5-(2-phosphooxyethyl)thiazole + 4-amino-2-methyl-5-(diphosphooxymethyl)pyrimidine + H+ => thiamine phosphate + diphosphate (EC 2.5.1.3; THI-P-SYN-RXN)
   enzyme: thiamine phosphate synthase, encoded by Zm00027ab140430, Zm00027ab238840, Zm00027ab270190, Zm00027ab270200, Zm00027ab392410

Genes (6): Zm00027ab346140, Zm00027ab140430, Zm00027ab238840, Zm00027ab270190, Zm00027ab270200, Zm00027ab392410

Identifier: PWY-6897
Synonyms: thiamin salvage II
Pathway class: Thiamine Diphosphate Salvage
Evidence in the reference record: computational
